Pyrimidine synthesis in Burkholderia cenocepacia MC0 3
Subsystem of AGORA2 Burkholderia cenocepacia MC0 3, a genome-scale metabolic model of Burkholderia cenocepacia MC0 3, version 2.01. It holds 9 reactions and 20 genes.

1. Carbamoyl-Phosphate Synthase (Glutamine-Hydrolysing), EC 6.3.5.5
   2 ATP + L-glutamine + H2O + Bicarbonate → 2 ADP + Carbamoyl phosphate + L-glutamate + 2 H+ + phosphate  (cytosol)
   Genes: 406425.4.1299_4.peg or 406425.4.1301_1.peg
   Rhea 18636; KEGG R00575; MetaNetX MNXR96485

2. aspartate carbamoyltransferase, EC 2.1.3.2
   L-aspartate + Carbamoyl phosphate → N-Carbamoyl-L-aspartate + H+ + phosphate  (cytosol)
   Genes: 406425.4.6774_5.peg or 406425.4.862_5.peg
   Rhea 20016; KEGG R01397; MetaNetX MNXR96080

3. Dihydroorotase, EC 3.5.2.3
   (S)-dihydroorotate + H2O ⇌ N-Carbamoyl-L-aspartate + H+  (cytosol)
   Genes: 406425.4.6237_6.peg or 406425.4.663_6.peg or 406425.4.863_6.peg
   Rhea 24299; KEGG R01993; MetaNetX MNXR97428

4. CTP Synthase (Glutamine), EC 6.3.4.2
   ATP + L-glutamine + H2O + UTP → ADP + CTP + L-glutamate + 2 H+ + phosphate  (cytosol)
   Genes: 406425.4.2202_19.peg
   Rhea 26429; KEGG R00573; MetaNetX MNXR96945

5. dihydoorotic acid dehydrogenase (quinone8), EC 1.3.5.2
   (S)-dihydroorotate + Ubiquinone-8 → Orotate + Ubiquinol-8  (cytosol)
   Genes: 406425.4.1583_7.peg
   MetaNetX MNXR68704

6. Orotidine-5-phosphate pyrophosphate phosphoribosyltransferase, EC 2.4.2.10
   Orotate + 5-Phospho-alpha-D-ribose 1-diphosphate → Orotidine 5-phosphate + Diphosphate  (cytosol)
   Genes: 406425.4.303_13.peg
   MetaNetX MNXR69599

7. Orotidine-5-Phosphate Decarboxylase, EC 4.1.1.23
   H+ + Orotidine 5-phosphate → CO2 + UMP  (cytosol)
   Genes: 406425.4.608_14.peg
   Rhea 11599; KEGG R00965; MetaNetX MNXR102190

8. dihydroorotic acid (menaquinone-8), EC 1.3.5.2
   (S)-dihydroorotate + Menaquinone 8 → Menaquinol 8 + Orotate  (cytosol)
   Genes: 406425.4.1583_7.peg
   MetaNetX MNXR26702

9. yUMP synthetase, EC 4.2.1.70
   alpha-D-Ribose 5-phosphate + uracil ⇌ H2O + Pseudouridine 5-phosphate  (cytosol)
   Genes: (BCENMC03_RS07515 and (BCENMC03_RS10295 or BCENMC03_RS18070)) or (BCENMC03_RS07490 and BCENMC03_RS12745 and (BLS50_RS03160 [WP_011544930.1] or BCENMC03_RS05455) and BCENMC03_RS09150 and unknown gene and BCENMC03_RS12940)
   MetaNetX MNXR70083

Genes: 406425.4.6774_5.peg, 406425.4.862_5.peg, 406425.4.1299_4.peg, 406425.4.1301_1.peg, 406425.4.2202_19.peg, 406425.4.1583_7.peg, 406425.4.6237_6.peg, 406425.4.663_6.peg, 406425.4.863_6.peg, 406425.4.608_14.peg, 406425.4.303_13.peg, BCENMC03_RS07515, BCENMC03_RS10295, BCENMC03_RS18070, BCENMC03_RS07490, BCENMC03_RS12745, BLS50_RS03160, BCENMC03_RS05455, BCENMC03_RS09150, BCENMC03_RS12940